Organism: Lacibacter sediminis S13-6-22, genome GCF_014168535.1 (Bacteroidota); 10 of 16 orthologous groups of one pathway present.

- RsmA, 16S rRNA A1518 and A1519 N6-dimethyltransferase RsmA/KsgA/DIM1 (COG0030; EC 2.1.1.182): H4075_RS18460 (WP_182802298.1, 251 aa)
  adenosine(1518)/adenosine(1519) in 16S rRNA + 4 S-adenosyl-L-methionine = N(6)-dimethyladenosine(1518)/N(6)-dimethyladenosine(1519) in 16S rRNA + 4 S-adenosyl-L-homocysteine + 4 H(+)
- RsmB, 16S rRNA C967 or C1407 C5-methylase, RsmB/RsmF family (COG0144; EC 2.1.1.176): H4075_RS07470 (WP_182805569.1, 466 aa), H4075_RS14830 (WP_182801613.1, 391 aa)
  cytidine(967) in 16S rRNA + S-adenosyl-L-methionine = 5-methylcytidine(967) in 16S rRNA + S-adenosyl-L-homocysteine + H(+)
- RsmD, 16S rRNA G966 N2-methylase RsmD (COG0742; EC 2.1.1.171): H4075_RS13015 (WP_182801275.1, 182 aa)
  guanosine(966) in 16S rRNA + S-adenosyl-L-methionine = N(2)-methylguanosine(966) in 16S rRNA + S-adenosyl-L-homocysteine + H(+)
- RsmE, 16S rRNA U1498 N3-methylase RsmE (COG1385; EC 2.1.1.193): H4075_RS17150 (WP_182802051.1, 239 aa)
  uridine(1498) in 16S rRNA + S-adenosyl-L-methionine = N(3)-methyluridine(1498) in 16S rRNA + S-adenosyl-L-homocysteine + H(+)
- RsmG, 16S rRNA G527 N7-methylase RsmG (COG0357; EC 2.1.1.170): H4075_RS16315 (WP_182801895.1, 215 aa)
  guanosine(527) in 16S rRNA + S-adenosyl-L-methionine = N(7)-methylguanosine(527) in 16S rRNA + S-adenosyl-L-homocysteine
- RmsH, 16S rRNA C1402 N4-methylase RsmH (COG0275; EC 2.1.1.199): H4075_RS16880 (WP_182801998.1, 318 aa)
  cytidine(1402) in 16S rRNA + S-adenosyl-L-methionine = N(4)-methylcytidine(1402) in 16S rRNA + S-adenosyl-L-homocysteine + H(+)
- RsmI, 16S rRNA C1402 (ribose-2'-O) methylase RsmI (COG0313; EC 2.1.1.198): H4075_RS03085 (WP_182804051.1, 231 aa), H4075_RS16335 (WP_182801899.1, 221 aa)
  cytidine(1402) in 16S rRNA + S-adenosyl-L-methionine = 2'-O-methylcytidine(1402) in 16S rRNA + S-adenosyl-L-homocysteine + H(+)
- RimM, 16S rRNA maturation factor RimM (COG0806): H4075_RS02950 (WP_255460302.1, 171 aa)
- RsuA, 16S rRNA U516 or 23S rRNA U2605 pseudouridylate synthase RsuA (COG1187; EC 5.4.99.19): H4075_RS03185 (WP_182804088.1, 335 aa), H4075_RS09135 (WP_182806118.1, 202 aa), H4075_RS17570 (WP_182802128.1, 244 aa)
  uridine(516) in 16S rRNA = pseudouridine(516) in 16S rRNA
- YbeY, 16S rRNA maturation RNase YbeY (COG0319): H4075_RS00220 (WP_182803032.1, 145 aa)
Not found in this genome: RsmC (COG2813), IMP4 (COG2136), Nop10 (COG2260), Tsr3 (COG2042), GAR1 (COG3277), RlmE (COG0293)

Pathway or system: 16S rRNA modification.
